A KEGG organism pathway
Organism: Osmia bicornis bicornis (red mason bee) (Eukaryotes > Animals > Insects > Hymenoptera)
Genes are placed on KEGG's reference pathway by orthology. The organism may not use every step.

[Reactions]
- Imidazole-4-acetaldehyde => Imidazole-4-acetate. Imidazole-4-acetaldehyde + NAD+ + H2O <=> Imidazole-4-acetate + NADH + H+ (R04065, EC 1.2.1.3). Catalysed by aldehyde dehydrogenase (NAD+): Aldh (114875292); aldehyde dehydrogenase family 7 member A1: Aldh7A1 (114876201).
- Carnosine => L-Histidine. Carnosine + H2O <=> beta-Alanine + L-Histidine (R01166, EC 3.4.13.18). Catalysed by cytosolic nonspecific dipeptidase: Cndp2 (114878059).
- L-Histidine => Histamine. L-Histidine <=> Histamine + CO2 (R01167, EC 4.1.1.22). Catalysed by histidine decarboxylase: Hdc (114872585).
- N-Methylhistamine => Methylimidazole acetaldehyde. N-Methylhistamine + H2O + Oxygen <=> Methylimidazole acetaldehyde + Ammonia + Hydrogen peroxide (R04674, EC 1.4.3.4). Catalysed by monoamine oxidase: 114879404.
- Methylimidazole acetaldehyde => Methylimidazoleacetic acid. Methylimidazole acetaldehyde + NAD+ + H2O <=> Methylimidazoleacetic acid + NADH + H+ (R04996, EC 1.2.1.5). Catalysed by aldehyde dehydrogenase (NAD(P)+): Aldh-III (114875352).
- Carnosine => beta-Alanyl-N(pi)-methyl-L-histidine. S-Adenosyl-L-methionine + Carnosine <=> S-Adenosyl-L-homocysteine + beta-Alanyl-N(pi)-methyl-L-histidine (R02144, EC 2.1.1.22). Catalysed by carnosine N-methyltransferase: 114874216.

Name of this pathway: Histidine metabolism - Osmia bicornis bicornis (red mason bee)
KEGG pathway obb00340
Class: Metabolism > Amino acid metabolism
